Organism: Streptomyces piniterrae. Proteins placed by automatic annotation (unreviewed entries).

Sub-pathway: D-alanine from L-alanine
Step 1 of 1: alanine racemase (EC 5.1.1.1). Genes: alr (FCH28_19440, A0A4U0NEN3)
  L-alanine = D-alanine [RHEA:20249]

Pathway: D-alanine biosynthesis (amino-acid biosynthesis) in Streptomyces piniterrae.
